# Phytohormone action > gibberellin > biosynthesis > ent-kaurenoic acid oxidase

Organism: Lactuca sativa
Source: MapMan bin assignment (PLAZA 5.0)

Genes assigned to this bin (3):
- Lsat_1_v5_gn_4_123261
- Lsat_1_v5_gn_4_123301
- Lsat_1_v5_gn_6_114080

Identifier: 11.6.1.4
Parent bin: Phytohormone action > gibberellin > biosynthesis
